Phenazine biosynthesis - Microbispora hainanensis
KEGG pathway mhai00405
Organism: Microbispora hainanensis (Prokaryotes > Bacteria > Actinomycetota > Microbispora)
The steps and any description are KEGG's general ones. This genome's genes are matched to them by orthology.
Class: Metabolism > Biosynthesis of other secondary metabolites

## Pyocyanine biosynthesis, chorismate => pyocyanine (module M00835, partly present)
1) Chorismate => 2-Amino-2-deoxyisochorismate. 2-Amino-2-deoxyisochorismate + L-Glutamate <=> Chorismate + L-Glutamine (R08956, EC 2.6.1.86). Catalysed by 2-amino-4-deoxychorismate synthase: OHB01_22670.
2) 2-Amino-2-deoxyisochorismate => (5S,6S)-6-Amino-5-hydroxycyclohexa-1,3-diene-1-carboxylate. 2-Amino-2-deoxyisochorismate + H2O <=> (5S,6S)-6-Amino-5-hydroxycyclohexa-1,3-diene-1-carboxylate + Pyruvate (R11463, EC 3.3.2.15). Catalysed by trans-2,3-dihydro-3-hydroxyanthranilic acid synthase: OHB01_22665.
3) (5S,6S)-6-Amino-5-hydroxycyclohexa-1,3-diene-1-carboxylate <=> (1R,6S)-6-Amino-5-oxocyclohex-2-ene-1-carboxylate (R09707, EC 5.3.3.17). Catalysed by trans-2,3-dihydro-3-hydroxyanthranilate isomerase: OHB01_22675.
4) (1R,6S)-6-Amino-5-oxocyclohex-2-ene-1-carboxylate => (1R,5aS,6R)-4a-Hydroxy-1,4,4a,5,5a,6,9,10a-octahydrophenazine-1,6-dicarboxylate. 2 (1R,6S)-6-Amino-5-oxocyclohex-2-ene-1-carboxylate <=> (1R,5aS,6R)-4a-Hydroxy-1,4,4a,5,5a,6,9,10a-octahydrophenazine-1,6-dicarboxylate + H2O (R11568). Catalysed by phenazine biosynthesis protein: OHB01_22655.
5) (1R,5aS,6R)-4a-Hydroxy-1,4,4a,5,5a,6,9,10a-octahydrophenazine-1,6-dicarboxylate => (1R,6R)-1,4,5,5a,6,9-Hexahydrophenazine-1,6-dicarboxylate. (1R,5aS,6R)-4a-Hydroxy-1,4,4a,5,5a,6,9,10a-octahydrophenazine-1,6-dicarboxylate <=> (1R,6R)-1,4,5,5a,6,9-Hexahydrophenazine-1,6-dicarboxylate + H2O (R11569). Catalysed by phenazine biosynthesis protein: OHB01_22655.
6) (1R,6R)-1,4,5,5a,6,9-Hexahydrophenazine-1,6-dicarboxylate => (1R,10aS)-1,4,10,10a-Tetrahydrophenazine-1-carboxylate. (1R,6R)-1,4,5,5a,6,9-Hexahydrophenazine-1,6-dicarboxylate + Oxygen <=> (1R,10aS)-1,4,10,10a-Tetrahydrophenazine-1-carboxylate + Hydrogen peroxide + CO2 (R11570). Non-enzymatic.
7) (1R,10aS)-1,4,10,10a-Tetrahydrophenazine-1-carboxylate => (10aS)-10,10a-Dihydrophenazine-1-carboxylate. (1R,10aS)-1,4,10,10a-Tetrahydrophenazine-1-carboxylate + Oxygen <=> (10aS)-10,10a-Dihydrophenazine-1-carboxylate + Hydrogen peroxide (R11491, EC 1.10.3.16). Catalysed by dihydrophenazinedicarboxylate synthase: phzG (OHB01_22680).
8) (10aS)-10,10a-Dihydrophenazine-1-carboxylate <=> 5,10-Dihydrophenazine-1-carboxylate (R11576). Non-enzymatic.
9) 5,10-Dihydrophenazine-1-carboxylate => Phenazine-1-carboxylate. 5,10-Dihydrophenazine-1-carboxylate + Oxygen <=> Phenazine-1-carboxylate + Hydrogen peroxide (R11577). Non-enzymatic.
10) Phenazine-1-carboxylate => 5-Methylphenazine-1-carboxylate. Reaction R11533. No gene is listed for this step.
11) 5-Methylphenazine-1-carboxylate => Pyocyanine. 5-Methylphenazine-1-carboxylate + NADH + Oxygen <=> Pyocyanine + NAD+ + CO2 + H2O (R11346, EC 1.14.13.218). Catalysed by 5-methylphenazine-1-carboxylate 1-monooxygenase: OHB01_22695, OHB01_30820.

## Further reactions
* (1R,6R)-1,4,5,5a,6,9-Hexahydrophenazine-1,6-dicarboxylate => (1R,10aS)-1,4,10,10a-Tetrahydrophenazine-1,6-dicarboxylate. (1R,6R)-1,4,5,5a,6,9-Hexahydrophenazine-1,6-dicarboxylate + Oxygen <=> (1R,10aS)-1,4,10,10a-Tetrahydrophenazine-1,6-dicarboxylate + Hydrogen peroxide (R11489, EC 1.10.3.16). Catalysed by dihydrophenazinedicarboxylate synthase: phzG.
* (1R,10aS)-1,4,10,10a-Tetrahydrophenazine-1,6-dicarboxylate => (5aS)-5,5a-Dihydrophenazine-1,6-dicarboxylate. (1R,10aS)-1,4,10,10a-Tetrahydrophenazine-1,6-dicarboxylate + Oxygen <=> (5aS)-5,5a-Dihydrophenazine-1,6-dicarboxylate + Hydrogen peroxide (R11490, EC 1.10.3.16). Catalysed by dihydrophenazinedicarboxylate synthase: phzG.
* (1R)-1,4,5,10-Tetrahydrophenazine-1-carboxylate => 5,10-Dihydrophenazine-1-carboxylate. (1R)-1,4,5,10-Tetrahydrophenazine-1-carboxylate + Oxygen <=> 5,10-Dihydrophenazine-1-carboxylate + Hydrogen peroxide (R11492, EC 1.10.3.16). Catalysed by dihydrophenazinedicarboxylate synthase: phzG.
* Phenazine-1-carboxylate => 1-Hydroxyphenazine. Phenazine-1-carboxylate + NADH + Oxygen + H+ <=> 1-Hydroxyphenazine + NAD+ + CO2 + H2O (R11578, EC 1.14.13.218). Catalysed by 5-methylphenazine-1-carboxylate 1-monooxygenase: OHB01_22695, OHB01_30820.
